Mitochondrial fatty acid beta-oxidation in Tachysurus fulvidraco

Class: Lipid metabolism. Proteins placed by automatic annotation (unreviewed entries).

Member: medium-chain acyl-CoA dehydrogenase (EC 1.3.8.7). Genes: acadm (A0A3T0TUU1)
  hexanoyl-CoA + oxidized [electron-transfer flavoprotein] + H(+) = (2E)-hexenoyl-CoA + reduced [electron-transfer flavoprotein] [RHEA:43464]
  tetradecanoyl-CoA + oxidized [electron-transfer flavoprotein] + H(+) = (2E)-tetradecenoyl-CoA + reduced [electron-transfer flavoprotein] [RHEA:47316]
  oxidized [electron-transfer flavoprotein] + hexadecanoyl-CoA + H(+) = (2E)-hexadecenoyl-CoA + reduced [electron-transfer flavoprotein] [RHEA:43448]
  dodecanoyl-CoA + oxidized [electron-transfer flavoprotein] + H(+) = (2E)-dodecenoyl-CoA + reduced [electron-transfer flavoprotein] [RHEA:47296]
  a medium-chain 2,3-saturated fatty acyl-CoA + oxidized [electron-transfer flavoprotein] + H(+) = a medium-chain (2E)-enoyl-CoA + reduced [electron-transfer flavoprotein] [RHEA:14477]
  pentanoyl-CoA + oxidized [electron-transfer flavoprotein] + H(+) = (2E)-pentenoyl-CoA + reduced [electron-transfer flavoprotein] [RHEA:43456]
  decanoyl-CoA + oxidized [electron-transfer flavoprotein] + H(+) = (2E)-decenoyl-CoA + reduced [electron-transfer flavoprotein] [RHEA:48176]
  octanoyl-CoA + oxidized [electron-transfer flavoprotein] + H(+) = (2E)-octenoyl-CoA + reduced [electron-transfer flavoprotein] [RHEA:48180]
Member: long-chain-acyl-CoA dehydrogenase (EC 1.3.8.8). Genes: acadl (A0A3T0TUS1)
  hexanoyl-CoA + oxidized [electron-transfer flavoprotein] + H(+) = (2E)-hexenoyl-CoA + reduced [electron-transfer flavoprotein] [RHEA:43464]
  tetradecanoyl-CoA + oxidized [electron-transfer flavoprotein] + H(+) = (2E)-tetradecenoyl-CoA + reduced [electron-transfer flavoprotein] [RHEA:47316]
  oxidized [electron-transfer flavoprotein] + hexadecanoyl-CoA + H(+) = (2E)-hexadecenoyl-CoA + reduced [electron-transfer flavoprotein] [RHEA:43448]
  dodecanoyl-CoA + oxidized [electron-transfer flavoprotein] + H(+) = (2E)-dodecenoyl-CoA + reduced [electron-transfer flavoprotein] [RHEA:47296]
  decanoyl-CoA + oxidized [electron-transfer flavoprotein] + H(+) = (2E)-decenoyl-CoA + reduced [electron-transfer flavoprotein] [RHEA:48176]
  octanoyl-CoA + oxidized [electron-transfer flavoprotein] + H(+) = (2E)-octenoyl-CoA + reduced [electron-transfer flavoprotein] [RHEA:48180]
  eicosanoyl-CoA + oxidized [electron-transfer flavoprotein] + H(+) = (2E)-eicosenoyl-CoA + reduced [electron-transfer flavoprotein] [RHEA:47236]
  octadecanoyl-CoA + oxidized [electron-transfer flavoprotein] + H(+) = (2E)-octadecenoyl-CoA + reduced [electron-transfer flavoprotein] [RHEA:47240]
  oxidized [electron-transfer flavoprotein] + (9Z)-octadecenoyl-CoA + H(+) = (2E,9Z)-octadecadienoyl-CoA + reduced [electron-transfer flavoprotein] [RHEA:47300]
  a long-chain 2,3-saturated fatty acyl-CoA + oxidized [electron-transfer flavoprotein] + H(+) = a long-chain (2E)-enoyl-CoA + reduced [electron-transfer flavoprotein] [RHEA:17721]
  (5Z)-tetradecenoyl-CoA + oxidized [electron-transfer flavoprotein] + H(+) = (2E,5Z)-tetradecadienoyl-CoA + reduced [electron-transfer flavoprotein] [RHEA:47448]
  docosanoyl-CoA + oxidized [electron-transfer flavoprotein] + H(+) = (2E)-docosenoyl-CoA + reduced [electron-transfer flavoprotein] [RHEA:47228]
  tetracosanoyl-CoA + oxidized [electron-transfer flavoprotein] + H(+) = (2E)-tetracosenoyl-CoA + reduced [electron-transfer flavoprotein] [RHEA:47232]
